Pathway: Fatty acid biosynthesis - Chania multitudinisentens
KEGG pathway sfo00061
Organism: Chania multitudinisentens (Prokaryotes > Bacteria > Enterobacteria > Chania)
Genes are placed on KEGG's reference pathway by orthology. The organism may not use every step.
Class: Metabolism > Lipid metabolism

[Fatty acid biosynthesis, elongation (module M00083, complete in this genome)]
1) Acetyl-[acyl-carrier protein] + Malonyl-[acyl-carrier protein] => Acetoacetyl-[acp]. Acetyl-[acyl-carrier protein] + Malonyl-[acyl-carrier protein] <=> Acetoacetyl-[acp] + CO2 + Acyl-carrier protein (R04355, EC 2.3.1.179, 2.3.1.41). Catalysed by 3-oxoacyl-[acyl-carrier-protein] synthase I: Z042_03710; 3-oxoacyl-[acyl-carrier-protein] synthase II: Z042_06345, Z042_22060, Z042_23465.
2) Acetoacetyl-[acp] <=> (3R)-3-Hydroxybutanoyl-[acyl-carrier protein]. (3R)-3-Hydroxybutanoyl-[acyl-carrier protein] + NADP+ <=> Acetoacetyl-[acp] + NADPH + H+ (R04533, EC 1.1.1.100). Catalysed by 3-oxoacyl-[acyl-carrier protein] reductase: Z042_01005, Z042_01010, Z042_04135, Z042_06330, Z042_21525, fabG (Z042_23455).
3) (3R)-3-Hydroxybutanoyl-[acyl-carrier protein] <=> But-2-enoyl-[acyl-carrier protein]. (3R)-3-Hydroxybutanoyl-[acyl-carrier protein] <=> But-2-enoyl-[acyl-carrier protein] + H2O (R04428, EC 4.2.1.59). Catalysed by 3-hydroxyacyl-[acyl-carrier protein] dehydratase / trans-2-decenoyl-[acyl-carrier protein] isomerase: Z042_02240; 3-hydroxyacyl-[acyl-carrier-protein] dehydratase: Z042_05905.
4) But-2-enoyl-[acyl-carrier protein] <=> Butyryl-[acp]. Butyryl-[acp] + NAD+ <=> But-2-enoyl-[acyl-carrier protein] + NADH + H+ (R04429, EC 1.3.1.9). Catalysed by enoyl-[acyl-carrier protein] reductase / trans-2-enoyl-CoA reductase (NAD+): Z042_25125; enoyl-[acyl-carrier protein] reductase II: Z042_22470.
5) Butyryl-[acp] + Malonyl-[acyl-carrier protein] => 3-Oxohexanoyl-[acp]. Butyryl-[acp] + Malonyl-[acyl-carrier protein] <=> 3-Oxohexanoyl-[acp] + CO2 + Acyl-carrier protein (R04952, EC 2.3.1.179, 2.3.1.41). Catalysed by 3-oxoacyl-[acyl-carrier-protein] synthase I: Z042_03710; 3-oxoacyl-[acyl-carrier-protein] synthase II: Z042_06345, Z042_22060, Z042_23465.
6) 3-Oxohexanoyl-[acp] <=> (3R)-3-Hydroxyhexanoyl-[acyl-carrier protein]. (3R)-3-Hydroxyhexanoyl-[acyl-carrier protein] + NADP+ <=> 3-Oxohexanoyl-[acp] + NADPH + H+ (R04953, EC 1.1.1.100). Catalysed by 3-oxoacyl-[acyl-carrier protein] reductase: Z042_01005, Z042_01010, Z042_04135, Z042_06330, Z042_21525, fabG.
7) (3R)-3-Hydroxyhexanoyl-[acyl-carrier protein] <=> trans-Hex-2-enoyl-[acp]. (3R)-3-Hydroxyhexanoyl-[acyl-carrier protein] <=> trans-Hex-2-enoyl-[acp] + H2O (R04954, EC 4.2.1.59). Catalysed by 3-hydroxyacyl-[acyl-carrier protein] dehydratase / trans-2-decenoyl-[acyl-carrier protein] isomerase: Z042_02240; 3-hydroxyacyl-[acyl-carrier-protein] dehydratase: Z042_05905.
8) trans-Hex-2-enoyl-[acp] <=> Hexanoyl-[acp]. Hexanoyl-[acp] + NAD+ <=> trans-Hex-2-enoyl-[acp] + NADH + H+ (R04955, EC 1.3.1.9). Catalysed by enoyl-[acyl-carrier protein] reductase / trans-2-enoyl-CoA reductase (NAD+): Z042_25125; enoyl-[acyl-carrier protein] reductase II: Z042_22470.
9) Hexanoyl-[acp] + Malonyl-[acyl-carrier protein] => 3-Oxooctanoyl-[acp]. Hexanoyl-[acp] + Malonyl-[acyl-carrier protein] <=> 3-Oxooctanoyl-[acp] + CO2 + Acyl-carrier protein (R04957, EC 2.3.1.179, 2.3.1.41). Catalysed by 3-oxoacyl-[acyl-carrier-protein] synthase I: Z042_03710; 3-oxoacyl-[acyl-carrier-protein] synthase II: Z042_06345, Z042_22060, Z042_23465.
10) 3-Oxooctanoyl-[acp] <=> (3R)-3-Hydroxyoctanoyl-[acyl-carrier protein]. (3R)-3-Hydroxyoctanoyl-[acyl-carrier protein] + NADP+ <=> 3-Oxooctanoyl-[acp] + NADPH + H+ (R04536, EC 1.1.1.100). Catalysed by 3-oxoacyl-[acyl-carrier protein] reductase: Z042_01005, Z042_01010, Z042_04135, Z042_06330, Z042_21525, fabG.
11) (3R)-3-Hydroxyoctanoyl-[acyl-carrier protein] <=> trans-Oct-2-enoyl-[acp]. (3R)-3-Hydroxyoctanoyl-[acyl-carrier protein] <=> trans-Oct-2-enoyl-[acp] + H2O (R04537, EC 4.2.1.59). Catalysed by 3-hydroxyacyl-[acyl-carrier protein] dehydratase / trans-2-decenoyl-[acyl-carrier protein] isomerase: Z042_02240; 3-hydroxyacyl-[acyl-carrier-protein] dehydratase: Z042_05905.
12) trans-Oct-2-enoyl-[acp] <=> Octanoyl-[acp]. Octanoyl-[acp] + NAD+ <=> trans-Oct-2-enoyl-[acp] + NADH + H+ (R04958, EC 1.3.1.9). Catalysed by enoyl-[acyl-carrier protein] reductase / trans-2-enoyl-CoA reductase (NAD+): Z042_25125; enoyl-[acyl-carrier protein] reductase II: Z042_22470.
13) Octanoyl-[acp] + Malonyl-[acyl-carrier protein] => 3-Oxodecanoyl-[acp]. Octanoyl-[acp] + Malonyl-[acyl-carrier protein] <=> 3-Oxodecanoyl-[acp] + CO2 + Acyl-carrier protein (R04960, EC 2.3.1.179, 2.3.1.41). Catalysed by 3-oxoacyl-[acyl-carrier-protein] synthase I: Z042_03710; 3-oxoacyl-[acyl-carrier-protein] synthase II: Z042_06345, Z042_22060, Z042_23465.
14) 3-Oxodecanoyl-[acp] <=> (3R)-3-Hydroxydecanoyl-[acyl-carrier protein]. (3R)-3-Hydroxydecanoyl-[acyl-carrier protein] + NADP+ <=> 3-Oxodecanoyl-[acp] + NADPH (R04534, EC 1.1.1.100). Catalysed by 3-oxoacyl-[acyl-carrier protein] reductase: Z042_01005, Z042_01010, Z042_04135, Z042_06330, Z042_21525, fabG.
15) (3R)-3-Hydroxydecanoyl-[acyl-carrier protein] <=> trans-Dec-2-enoyl-[acp]. (3R)-3-Hydroxydecanoyl-[acyl-carrier protein] <=> trans-Dec-2-enoyl-[acp] + H2O (R04535, EC 4.2.1.59). Catalysed by 3-hydroxyacyl-[acyl-carrier protein] dehydratase / trans-2-decenoyl-[acyl-carrier protein] isomerase: Z042_02240; 3-hydroxyacyl-[acyl-carrier-protein] dehydratase: Z042_05905.
16) trans-Dec-2-enoyl-[acp] <=> Decanoyl-[acp]. Decanoyl-[acp] + NAD+ <=> trans-Dec-2-enoyl-[acp] + NADH + H+ (R04961, EC 1.3.1.9). Catalysed by enoyl-[acyl-carrier protein] reductase / trans-2-enoyl-CoA reductase (NAD+): Z042_25125; enoyl-[acyl-carrier protein] reductase II: Z042_22470.
17) Decanoyl-[acp] + Malonyl-[acyl-carrier protein] => 3-Oxododecanoyl-[acp]. Decanoyl-[acp] + Malonyl-[acyl-carrier protein] <=> 3-Oxododecanoyl-[acp] + CO2 + Acyl-carrier protein (R04963, EC 2.3.1.179, 2.3.1.41). Catalysed by 3-oxoacyl-[acyl-carrier-protein] synthase I: Z042_03710; 3-oxoacyl-[acyl-carrier-protein] synthase II: Z042_06345, Z042_22060, Z042_23465.
18) 3-Oxododecanoyl-[acp] <=> (3R)-3-Hydroxydodecanoyl-[acyl-carrier protein]. (3R)-3-Hydroxydodecanoyl-[acyl-carrier protein] + NADP+ <=> 3-Oxododecanoyl-[acp] + NADPH + H+ (R04964, EC 1.1.1.100). Catalysed by 3-oxoacyl-[acyl-carrier protein] reductase: Z042_01005, Z042_01010, Z042_04135, Z042_06330, Z042_21525, fabG.
19) (3R)-3-Hydroxydodecanoyl-[acyl-carrier protein] <=> trans-Dodec-2-enoyl-[acp]. (3R)-3-Hydroxydodecanoyl-[acyl-carrier protein] <=> trans-Dodec-2-enoyl-[acp] + H2O (R04965, EC 4.2.1.59). Catalysed by 3-hydroxyacyl-[acyl-carrier protein] dehydratase / trans-2-decenoyl-[acyl-carrier protein] isomerase: Z042_02240; 3-hydroxyacyl-[acyl-carrier-protein] dehydratase: Z042_05905.
20) trans-Dodec-2-enoyl-[acp] <=> Dodecanoyl-[acyl-carrier protein]. Dodecanoyl-[acyl-carrier protein] + NAD+ <=> trans-Dodec-2-enoyl-[acp] + NADH + H+ (R04724, EC 1.3.1.9). Catalysed by enoyl-[acyl-carrier protein] reductase / trans-2-enoyl-CoA reductase (NAD+): Z042_25125; enoyl-[acyl-carrier protein] reductase II: Z042_22470.
21) Dodecanoyl-[acyl-carrier protein] + Malonyl-[acyl-carrier protein] => 3-Oxotetradecanoyl-[acp]. Dodecanoyl-[acyl-carrier protein] + Malonyl-[acyl-carrier protein] <=> 3-Oxotetradecanoyl-[acp] + CO2 + Acyl-carrier protein (R04726, EC 2.3.1.179, 2.3.1.41). Catalysed by 3-oxoacyl-[acyl-carrier-protein] synthase I: Z042_03710; 3-oxoacyl-[acyl-carrier-protein] synthase II: Z042_06345, Z042_22060, Z042_23465.
22) 3-Oxotetradecanoyl-[acp] <=> (3R)-3-Hydroxytetradecanoyl-[acyl-carrier protein]. (3R)-3-Hydroxytetradecanoyl-[acyl-carrier protein] + NADP+ <=> 3-Oxotetradecanoyl-[acp] + NADPH + H+ (R04566, EC 1.1.1.100). Catalysed by 3-oxoacyl-[acyl-carrier protein] reductase: Z042_01005, Z042_01010, Z042_04135, Z042_06330, Z042_21525, fabG.
23) (3R)-3-Hydroxytetradecanoyl-[acyl-carrier protein] <=> trans-Tetradec-2-enoyl-[acp]. (3R)-3-Hydroxytetradecanoyl-[acyl-carrier protein] <=> trans-Tetradec-2-enoyl-[acp] + H2O (R04568, EC 4.2.1.59). Catalysed by 3-hydroxyacyl-[acyl-carrier protein] dehydratase / trans-2-decenoyl-[acyl-carrier protein] isomerase: Z042_02240; 3-hydroxyacyl-[acyl-carrier-protein] dehydratase: Z042_05905.
24) trans-Tetradec-2-enoyl-[acp] <=> Tetradecanoyl-[acp]. Tetradecanoyl-[acp] + NAD+ <=> trans-Tetradec-2-enoyl-[acp] + NADH + H+ (R04966, EC 1.3.1.9). Catalysed by enoyl-[acyl-carrier protein] reductase / trans-2-enoyl-CoA reductase (NAD+): Z042_25125; enoyl-[acyl-carrier protein] reductase II: Z042_22470.
25) Tetradecanoyl-[acp] + Malonyl-[acyl-carrier protein] => 3-Oxohexadecanoyl-[acp]. Tetradecanoyl-[acp] + Malonyl-[acyl-carrier protein] <=> 3-Oxohexadecanoyl-[acp] + CO2 + Acyl-carrier protein (R04968, EC 2.3.1.179, 2.3.1.41). Catalysed by 3-oxoacyl-[acyl-carrier-protein] synthase I: Z042_03710; 3-oxoacyl-[acyl-carrier-protein] synthase II: Z042_06345, Z042_22060, Z042_23465.
26) 3-Oxohexadecanoyl-[acp] <=> (3R)-3-Hydroxypalmitoyl-[acyl-carrier protein]. (3R)-3-Hydroxypalmitoyl-[acyl-carrier protein] + NADP+ <=> 3-Oxohexadecanoyl-[acp] + NADPH + H+ (R04543, EC 1.1.1.100). Catalysed by 3-oxoacyl-[acyl-carrier protein] reductase: Z042_01005, Z042_01010, Z042_04135, Z042_06330, Z042_21525, fabG.
27) (3R)-3-Hydroxypalmitoyl-[acyl-carrier protein] <=> trans-Hexadec-2-enoyl-[acp]. (3R)-3-Hydroxypalmitoyl-[acyl-carrier protein] <=> trans-Hexadec-2-enoyl-[acp] + H2O (R04544, EC 4.2.1.59). Catalysed by 3-hydroxyacyl-[acyl-carrier protein] dehydratase / trans-2-decenoyl-[acyl-carrier protein] isomerase: Z042_02240; 3-hydroxyacyl-[acyl-carrier-protein] dehydratase: Z042_05905.
28) trans-Hexadec-2-enoyl-[acp] <=> Hexadecanoyl-[acp]. Hexadecanoyl-[acp] + NAD+ <=> trans-Hexadec-2-enoyl-[acp] + NADH + H+ (R04969, EC 1.3.1.9). Catalysed by enoyl-[acyl-carrier protein] reductase / trans-2-enoyl-CoA reductase (NAD+): Z042_25125; enoyl-[acyl-carrier protein] reductase II: Z042_22470.

[Fatty acid biosynthesis, initiation (module M00082, complete in this genome)]
1) Acetyl-CoA <=> Malonyl-CoA. ATP + Acetyl-CoA + HCO3- <=> ADP + Orthophosphate + Malonyl-CoA (R00742, EC 6.4.1.2). Catalysed by acetyl-CoA carboxylase, biotin carboxylase subunit: Z042_09415; acetyl-CoA carboxylase carboxyl transferase subunit alpha: Z042_05880; acetyl-CoA carboxylase carboxyl transferase subunit beta: Z042_03540; acetyl-CoA carboxylase biotin carboxyl carrier protein: Z042_09410.
2) Malonyl-CoA => Malonyl-[acyl-carrier protein]. Malonyl-CoA + Acyl-carrier protein <=> CoA + Malonyl-[acyl-carrier protein] (R01626, EC 2.3.1.39). Catalysed by [acyl-carrier-protein] S-malonyltransferase: Z042_02090, Z042_23450.
3) From the substrate of step 1: Acetyl-CoA => Acetyl-[acyl-carrier protein]. Reaction R01624. No gene is listed for this step.
4) Acetyl-[acyl-carrier protein] + Malonyl-[acyl-carrier protein] => Acetoacetyl-[acp]. Reaction R04355 (Z042_03710, Z042_06345, Z042_22060, Z042_23465), as in step 1 of module M00083.
- Alternative to steps 3-4: Acetyl-CoA + Malonyl-[acyl-carrier protein] => Acetoacetyl-[acp]. Acetyl-CoA + Malonyl-[acyl-carrier protein] <=> Acetoacetyl-[acp] + CoA + CO2 (R10707, EC 2.3.1.180). Catalysed by 3-oxoacyl-[acyl-carrier-protein] synthase III: Z042_22615, Z042_23445.

[Further reactions]
- Hexadecanoic acid => Palmitoyl-CoA. ATP + Hexadecanoic acid + CoA <=> AMP + Palmitoyl-CoA + Diphosphate (R01280, EC 6.2.1.3). Catalysed by long-chain-fatty-acid---CoA ligase: Z042_00645, Z042_17490.
- Acyl-[acyl-carrier protein] + Malonyl-[acyl-carrier protein] => 3-Oxoacyl-[acyl-carrier protein]. Acyl-[acyl-carrier protein] + Malonyl-[acyl-carrier protein] <=> 3-Oxoacyl-[acyl-carrier protein] + CO2 + Acyl-carrier protein (R02768, EC 2.3.1.179, 2.3.1.41). Catalysed by 3-oxoacyl-[acyl-carrier-protein] synthase I: Z042_03710; 3-oxoacyl-[acyl-carrier-protein] synthase II: Z042_06345, Z042_22060, Z042_23465.
- 3-Oxoacyl-[acyl-carrier protein] <=> (3R)-3-Hydroxyacyl-[acyl-carrier protein]. (3R)-3-Hydroxyacyl-[acyl-carrier protein] + NADP+ <=> 3-Oxoacyl-[acyl-carrier protein] + NADPH + H+ (R02767, EC 1.1.1.100). Catalysed by 3-oxoacyl-[acyl-carrier protein] reductase: Z042_01005, Z042_01010, Z042_04135, Z042_06330, Z042_21525, fabG.
- (3R)-3-Hydroxyacyl-[acyl-carrier protein] <=> trans-2,3-Dehydroacyl-[acyl-carrier protein]. (3R)-3-Hydroxyacyl-[acyl-carrier protein] <=> trans-2,3-Dehydroacyl-[acyl-carrier protein] + H2O (R10208, EC 4.2.1.59). Catalysed by 3-hydroxyacyl-[acyl-carrier protein] dehydratase / trans-2-decenoyl-[acyl-carrier protein] isomerase: Z042_02240; 3-hydroxyacyl-[acyl-carrier-protein] dehydratase: Z042_05905.
- trans-2,3-Dehydroacyl-[acyl-carrier protein] <=> Acyl-[acyl-carrier protein]. Acyl-[acyl-carrier protein] + NAD+ <=> trans-2,3-Dehydroacyl-[acyl-carrier protein] + NADH + H+ (R01403, EC 1.3.1.9). Catalysed by enoyl-[acyl-carrier protein] reductase / trans-2-enoyl-CoA reductase (NAD+): Z042_25125; enoyl-[acyl-carrier protein] reductase II: Z042_22470.
- Hexadecanoyl-[acp] + Malonyl-[acyl-carrier protein] => 3-Oxostearoyl-[acp]. Hexadecanoyl-[acp] + Malonyl-[acyl-carrier protein] <=> 3-Oxostearoyl-[acp] + Acyl-carrier protein + CO2 (R07762, EC 2.3.1.179, 2.3.1.41). Catalysed by 3-oxoacyl-[acyl-carrier-protein] synthase I: Z042_03710; 3-oxoacyl-[acyl-carrier-protein] synthase II: Z042_06345, Z042_22060, Z042_23465.
- 3-Oxostearoyl-[acp] <=> (3R)-3-Hydroxyoctadecanoyl-[acyl-carrier protein]. 3-Oxostearoyl-[acp] + NADPH + H+ <=> (3R)-3-Hydroxyoctadecanoyl-[acyl-carrier protein] + NADP+ (R07763, EC 1.1.1.100). Catalysed by 3-oxoacyl-[acyl-carrier protein] reductase: Z042_01005, Z042_01010, Z042_04135, Z042_06330, Z042_21525, fabG.
- (3R)-3-Hydroxyoctadecanoyl-[acyl-carrier protein] <=> (2E)-Octadecenoyl-[acp]. (3R)-3-Hydroxyoctadecanoyl-[acyl-carrier protein] <=> (2E)-Octadecenoyl-[acp] + H2O (R07764, EC 2.3.1.-, 4.2.1.-). Catalysed by 3-hydroxyacyl-[acyl-carrier-protein] dehydratase: Z042_05905.
- (2E)-Octadecenoyl-[acp] <=> Octadecanoyl-[acyl-carrier protein]. (2E)-Octadecenoyl-[acp] + NADH + H+ <=> Octadecanoyl-[acyl-carrier protein] + NAD+ (R07765, EC 1.3.1.9). Catalysed by enoyl-[acyl-carrier protein] reductase II: Z042_22470.
- trans-Dec-2-enoyl-[acp] <=> cis-Dec-3-enoyl-[acp] (R07639, EC 5.3.3.14). Catalysed by 3-hydroxyacyl-[acyl-carrier protein] dehydratase / trans-2-decenoyl-[acyl-carrier protein] isomerase: Z042_02240.
- Long-chain fatty acid => Long-chain acyl-CoA. ATP + Long-chain fatty acid + CoA <=> AMP + Diphosphate + Long-chain acyl-CoA (R00390, EC 6.2.1.3). Catalysed by long-chain-fatty-acid---CoA ligase: Z042_00645, Z042_17490.

[Other genes on the map]
- Z042_06335: acyl carrier protein [K02078]
- Z042_23460: acyl carrier protein [K02078]

[Compounds on the reference map, across all species]
Acetyl-CoA; Malonyl-CoA; Palmitoyl-CoA; Acyl-[acyl-carrier protein]; Acyl-carrier protein; Hexadecanoic acid; Malonate; Long-chain fatty acid; 3-Oxoacyl-[acyl-carrier protein]; trans-2,3-Dehydroacyl-[acyl-carrier protein]; (9Z)-Octadecenoic acid; Oleoyl-[acyl-carrier protein]; Malonyl-[acyl-carrier protein]; (3R)-3-Hydroxyacyl-[acyl-carrier protein]; Octadecanoic acid; Decanoic acid; Dodecanoic acid; Long-chain acyl-CoA; Acetyl-[acyl-carrier protein]; Octadecanoyl-[acyl-carrier protein]; cis-Dec-3-enoyl-[acp]; But-2-enoyl-[acyl-carrier protein]; (3R)-3-Hydroxybutanoyl-[acyl-carrier protein]; (3R)-3-Hydroxydecanoyl-[acyl-carrier protein]; (3R)-3-Hydroxyoctanoyl-[acyl-carrier protein]; (3R)-3-Hydroxypalmitoyl-[acyl-carrier protein]; (3R)-3-Hydroxytetradecanoyl-[acyl-carrier protein]; Dodecanoyl-[acyl-carrier protein]; Acetoacetyl-[acp]; Butyryl-[acp]; 3-Oxohexanoyl-[acp]; (3R)-3-Hydroxyhexanoyl-[acyl-carrier protein]; trans-Hex-2-enoyl-[acp]; Hexanoyl-[acp]; 3-Oxooctanoyl-[acp]; trans-Oct-2-enoyl-[acp]; Octanoyl-[acp]; 3-Oxodecanoyl-[acp]; trans-Dec-2-enoyl-[acp]; Decanoyl-[acp]; 3-Oxododecanoyl-[acp]; (3R)-3-Hydroxydodecanoyl-[acyl-carrier protein]; trans-Dodec-2-enoyl-[acp]; 3-Oxotetradecanoyl-[acp]; trans-Tetradec-2-enoyl-[acp]; Tetradecanoyl-[acp]; 3-Oxohexadecanoyl-[acp]; trans-Hexadec-2-enoyl-[acp]; Hexadecanoyl-[acp]; Octanoic acid; Tetradecanoic acid; (9Z)-Hexadecenoic acid; 3-Oxostearoyl-[acp]; (3R)-3-Hydroxyoctadecanoyl-[acyl-carrier protein]; (2E)-Octadecenoyl-[acp]; Hexadecenoyl-[acyl-carrier protein]; Long-chain acyl-[acyl-carrier protein]; n-7 Unsaturated acyl-[acyl-carrier protein]

[Modules complete in this genome]
- beta-Oxidation, acyl-CoA synthesis (M00086)
- Fatty acid biosynthesis, initiation (M00082)
- Fatty acid biosynthesis, elongation (M00083)

[Related pathways]
- Citrate cycle (TCA cycle); Fatty acid degradation; beta-Alanine metabolism; Glycerolipid metabolism; Glycerophospholipid metabolism; Pyruvate metabolism; Lipoic acid metabolism
